# Cellular respiration > oxidative phosphorylation > cytochrome c reductase complex > component QCR7

Organism: Davidia involucrata
Source: MapMan bin assignment (PLAZA 5.0)

Genes assigned to this bin (2):
- Dinv30181
- Dinv11613

Identifier: 2.4.3.6
Parent bin: Cellular respiration > oxidative phosphorylation > cytochrome c reductase complex
